One subsystem of EMBL GEMs Thiomicrorhabdus chilensis DSM 12352, a genome-scale metabolic model of Thiomicrorhabdus chilensis DSM 12352: 3 reactions and 2 genes.
The model file names no subsystems; reactions are grouped by the subsystem or pathway that their identifiers have in BiGG, VMH, KEGG or MetaCyc, so a group may be only a fragment of its pathway.

reaction | equation | compartment | EC | gene rule | PMID
HSDx | L-Homoserine + NAD+ <=> L-Aspartate 4-semialdehyde + H+ + NADH | cytosol | 1.1.1.3 | WP_028486580.1 | -
L-allo-Threonine Aldolase | L-Allo-threonine => Acetaldehyde + Glycine | cytosol | 4.1.2.5 | WP_028486359.1 | -
Threonine aldolase | L-Threonine => Acetaldehyde + Glycine | cytosol | 4.1.2.5 | WP_028486359.1 | -

Subsystem: Glycine, serine, alanine, and threonine metabolism